L-homocysteine biosynthesis in Pseudosporangium ferrugineum

Class: Amino-acid biosynthesis. Proteins placed by automatic annotation (unreviewed entries).

Sub-pathway: L-homocysteine from S-adenosyl-L-homocysteine
Step 1 of 1: adenosylhomocysteinase (EC 3.13.2.1). Genes: ahcY (CLV70_13336, A0A2T0RE23)
  S-adenosyl-L-homocysteine + H2O = L-homocysteine + adenosine [RHEA:21708]
